Glycolysis / Gluconeogenesis - Desulfovibrio aminophilus
KEGG pathway dami00010
Organism: Desulfovibrio aminophilus (Prokaryotes > Bacteria > Thermodesulfobacteriota > Desulfovibrio)
Genes are placed on KEGG's reference pathway by orthology. The organism may not use every step.
Only part of this genome's gene assignments is listed here.
Class: Metabolism > Carbohydrate metabolism

## Reactions
- D-Fructose 1,6-bisphosphate <=> Glycerone phosphate + D-Glyceraldehyde 3-phosphate (R01068, EC 4.1.2.13). Catalysed by fructose-bisphosphate aldolase, class II: fba (ACEB74_01575).
- 3-Phospho-D-glycerate <=> 2-Phospho-D-glycerate. 2-Phospho-D-glycerate <=> 3-Phospho-D-glycerate (R01518, EC 5.4.2.11). Catalysed by 2,3-bisphosphoglycerate-dependent phosphoglycerate mutase: gpmA (ACEB74_04470).
- Phosphoenolpyruvate => Pyruvate. ATP + Pyruvate <=> ADP + Phosphoenolpyruvate (R00200, EC 2.7.1.40). Catalysed by pyruvate kinase: pyk (ACEB74_06825), pyk (ACEB74_16600).
- D-Glucose 1-phosphate <=> alpha-D-Glucose 6-phosphate (R00959, EC 5.4.2.2). Catalysed by phosphoglucomutase: pgm (ACEB74_15260).
